Enzyme classification > EC_3 hydrolases > EC_3.5 hydrolase acting on carbon-nitrogen bond, other than peptide bond
Physcomitrium patens, MapMan bin assignment (MapMan store resource 542)

Identifier: 50.3.5
Parent bin: Enzyme classification > EC_3 hydrolases

Genes assigned to this bin (5):
pp3c18_13490v3.1 pp3c1_15090v3.1 pp3c2_21980v3.1 pp3c7_6440v3.1 pp3s30_709v3.1
